Lipid metabolism > lipid degradation > sphingolipid degradation > sphingosine-1-phosphate lyase
Physcomitrium patens, MapMan bin assignment (PLAZA 5.0)

Identifier: 5.7.5.4
Parent bin: Lipid metabolism > lipid degradation > sphingolipid degradation

Genes assigned to this bin (1):
- LOC112277495 (sphingosine-1-phosphate lyase)
